MapMan bin: DNA damage response > homologous recombination repair (HR) > Smc5-Smc6 complex > NSE5-NSE6 subcomplex > component NSE5
Species: Chenopodium quinoa
Database: MapMan bin assignment (PLAZA 5.0)
Identifier: 14.3.6.3.1
Parent bin: DNA damage response > homologous recombination repair (HR) > Smc5-Smc6 complex > NSE5-NSE6 subcomplex

Genes assigned to this bin (2):
- AUR62014957
- LOC110730894 (uncharacterized LOC110730894)
